Organism: Chitiniphilus eburneus. Proteins placed by automatic annotation (unreviewed entries).

Member: D-alanine--D-alanine ligase (EC 6.3.2.4). Genes: ddl (FAZ21_03560, A0A4U0Q8T4)
  2 D-alanine + ATP = D-alanyl-D-alanine + ADP + phosphate + H(+) [RHEA:11224]
Member: UDP-N-acetylmuramate dehydrogenase (EC 1.3.1.98). Genes: murB (FAZ21_01335, A0A4U0QC39)
  UDP-N-acetyl-alpha-D-muramate + NADP(+) = UDP-N-acetyl-3-O-(1-carboxyvinyl)-alpha-D-glucosamine + NADPH + H(+) [RHEA:12248]
Member: glutamate racemase (EC 5.1.1.3). Genes: murI (FAZ21_13785, A0A4U0PU15)
  L-glutamate = D-glutamate [RHEA:12813]
Member: UDP-N-acetylmuramoyl-L-alanine--D-glutamate ligase (EC 6.3.2.9). Genes: murD (FAZ21_03540, A0A4U0Q833)
  UDP-N-acetyl-alpha-D-muramoyl-L-alanine + D-glutamate + ATP = UDP-N-acetyl-alpha-D-muramoyl-L-alanyl-D-glutamate + ADP + phosphate + H(+) [RHEA:16429]
Member: UDP-N-acetylglucosamine 1-carboxyvinyltransferase (EC 2.5.1.7). Genes: murA (FAZ21_02130, A0A4U0QCR7)
  phosphoenolpyruvate + UDP-N-acetyl-alpha-D-glucosamine = UDP-N-acetyl-3-O-(1-carboxyvinyl)-alpha-D-glucosamine + phosphate [RHEA:18681]
Member: UDP-N-acetylmuramate--L-alanine ligase (EC 6.3.2.8). Genes: murC (FAZ21_03555, A0A4U0Q856)
  UDP-N-acetyl-alpha-D-muramate + L-alanine + ATP = UDP-N-acetyl-alpha-D-muramoyl-L-alanine + ADP + phosphate + H(+) [RHEA:23372]
Member: UDP-N-acetylmuramoyl-L-alanyl-D-glutamate--2,6-diaminopimelate ligase (EC 6.3.2.13). Genes: murE (FAZ21_03525, A0A4U0Q832)
  UDP-N-acetyl-alpha-D-muramoyl-L-alanyl-D-glutamate + meso-2,6-diaminopimelate + ATP = UDP-N-acetyl-alpha-D-muramoyl-L-alanyl-gamma-D-glutamyl-meso-2,6-diaminopimelate + ADP + phosphate + H(+) [RHEA:23676]
Member: peptidoglycan glycosyltransferase (EC 2.4.99.28). Genes: FAZ21_13615 (A0A4U0PTN3), mtgA (FAZ21_13265, A0A4U0PW19), rodA (FAZ21_01410, A0A4U0QC27), ftsW (FAZ21_03545, A0A4U0QMV0)
  [GlcNAc-(1->4)-Mur2Ac(oyl-L-Ala-gamma-D-Glu-L-Lys-D-Ala-D-Ala)](n)-di-trans,octa-cis-undecaprenyl diphosphate + beta-D-GlcNAc-(1->4)-Mur2Ac(oyl-L-Ala-gamma-D-Glu-L-Lys-D-Ala-D-Ala)-di-trans,octa-cis-undecaprenyl diphosphate = [GlcNAc-(1->4)-Mur2Ac(oyl-L-Ala-gamma-D-Glu-L-Lys-D-Ala-D-Ala)](n+1)-di-trans,octa-cis-undecaprenyl diphosphate + di-trans,octa-cis-undecaprenyl diphosphate + H(+) [RHEA:23708]
Member: UDP-N-acetylmuramoyl-tripeptide--D-alanyl-D-alanine ligase (EC 6.3.2.10). Genes: murF (FAZ21_03530, A0A4U0Q8V8)
  D-alanyl-D-alanine + UDP-N-acetyl-alpha-D-muramoyl-L-alanyl-gamma-D-glutamyl-meso-2,6-diaminopimelate + ATP = UDP-N-acetyl-alpha-D-muramoyl-L-alanyl-gamma-D-glutamyl-meso-2,6-diaminopimeloyl-D-alanyl-D-alanine + ADP + phosphate + H(+) [RHEA:28374]
Member: phospho-N-acetylmuramoyl-pentapeptide-transferase (EC 2.7.8.13). Genes: mraY (FAZ21_03535, A0A4U0QAG9)
  UDP-N-acetyl-alpha-D-muramoyl-L-alanyl-gamma-D-glutamyl-meso-2,6-diaminopimeloyl-D-alanyl-D-alanine + di-trans,octa-cis-undecaprenyl phosphate = di-trans,octa-cis-undecaprenyl diphospho-N-acetyl-alpha-D-muramoyl-L-alanyl-D-glutamyl-meso-2,6-diaminopimeloyl-D-alanyl-D-alanine + UMP [RHEA:28386]
Member: undecaprenyldiphospho-muramoylpentapeptide beta-N-acetylglucosaminyltransferase (EC 2.4.1.227). Genes: murG (FAZ21_03550, A0A4U0Q8B4)
  di-trans,octa-cis-undecaprenyl diphospho-N-acetyl-alpha-D-muramoyl-L-alanyl-D-glutamyl-meso-2,6-diaminopimeloyl-D-alanyl-D-alanine + UDP-N-acetyl-alpha-D-glucosamine = di-trans,octa-cis-undecaprenyl diphospho-[N-acetyl-alpha-D-glucosaminyl-(1->4)]-N-acetyl-alpha-D-muramoyl-L-alanyl-D-glutamyl-meso-2,6-diaminopimeloyl-D-alanyl-D-alanine + UDP + H(+) [RHEA:31227]
Other members. Genes: FAZ21_12195 (A0A4U0PWN1), FAZ21_09290 (A0A4U0PYX4), murJ (FAZ21_07700, A0A4U0Q402), ftsI (FAZ21_03520, A0A4U0Q914), mrdA (FAZ21_01415, A0A4U0QEA2)

Pathway: peptidoglycan biosynthesis (cell wall biogenesis) in Chitiniphilus eburneus.
